Organism: Marinobacter profundi. Proteins placed by automatic annotation (unreviewed entries).

Sub-pathway: heme O from protoheme
Step 1 of 1: heme o synthase (EC 2.5.1.141). Genes: cyoE (CLH61_08755, A0A2G1ULC1)
  heme b + (2E,6E)-farnesyl diphosphate + H2O = Fe(II)-heme o + diphosphate [RHEA:28070]

Pathway: heme O biosynthesis (porphyrin-containing compound metabolism) in Marinobacter profundi.
